DCLRE1B: predicted functional interactions
Reactome functional interaction network. Organism: Homo sapiens.

DCLRE1B has a predicted functional interaction (classifier score) with BRCA1 (0.89), FANCD2 (0.91), POT1 (0.88), TDP1 (0.91), TERF2 (0.88), TINF2 (0.89), USP1 (0.88).